One subsystem of AGORA2 Virgibacillus senegalensis SK 1, a genome-scale metabolic model of Virgibacillus senegalensis SK 1, version 2.01: 8 reactions and 9 genes.

1. Alanine dehydrogenase (EC 1.4.1.1)
   L-alanine + H2O + NAD+ <-> H+ + NADH + Ammonium + Pyruvate  (cytosol)
   Genes: BN1067_RS11065
   MetaNetX MNXR81648

2. Alanine Racemase, EC 5.1.1.1
   L-alanine <-> D-alanine  (cytosol)
   Genes: BN1067_RS02870
   Rhea 20252; KEGG R00401; MetaNetX MNXR95693

3. D-alanine--D-alanine ligase (EC 6.3.2.4)
   2 D-alanine + ATP -> ADP + D-Alanyl-D-alanine + H+ + phosphate  (cytosol)
   MetaNetX MNXR614

4. D-Amino acid dehydrogenase, EC 1.4.99.1
   D-alanine + FAD + H2O -> FADH2 + Ammonium + Pyruvate  (cytosol)
   Genes: BN1067_RS03635
   MetaNetX MNXR82105

5. L-Asparagine Amidohydrolase / Cyanoamino Acid Metabolism / Nitrogen Metabolism Ec:3.5.1.1 Ec:3.5.1.38
   L-asparagine + H2O -> L-aspartate + Ammonium  (cytosol)
   Genes: BN1067_RS13530
   MetaNetX MNXR81754

6. Argininosuccinate Synthase, EC 6.3.4.5
   L-aspartate + ATP + L-citrulline -> AMP + N(omega)-(L-Arginino)succinate + H+ + Diphosphate  (cytosol)
   Genes: BN1067_RS03235
   Rhea 10935; KEGG R01954; MetaNetX MNXR95949

7. Argininosuccinate Lyase, EC 4.3.2.1
   N(omega)-(L-Arginino)succinate <-> L-arginine + Fumarate  (cytosol)
   Genes: BN1067_RS07715 or BN1067_RS03230
   Rhea 24023; KEGG R01086; MetaNetX MNXR95948

8. Aspartate Transaminase, EC 2.6.1.1
   2-Oxoglutarate + L-aspartate <-> L-glutamate + Oxaloacetate  (cytosol)
   Genes: BN1067_RS13835 or BN1067_RS03640
   Rhea 21827; KEGG R00355; MetaNetX MNXR96079

Subsystem: Alanine and aspartate metabolism